Organism: Alloalcanivorax dieselolei B5. Proteins placed by automatic annotation (unreviewed entries).

Sub-pathway: KDO(2)-lipid A from CMP-3-deoxy-D-manno-octulosonate and lipid IV(A)
Step 3 of 4: Kdo2-lipid IVA acyltransferase (EC 2.3.1.241). Genes: lpxL1 (B5T_00653, K0C8J3)
  an alpha-Kdo-(2->4)-alpha-Kdo-(2->6)-lipid IVA + a fatty acyl-[ACP] = an alpha-Kdo-(2->4)-alpha-Kdo-(2->6)-(acyl)-lipid IVA + holo-[ACP] [RHEA:69396]

Not placed at a step:
Other members. Genes: acpP (B5T_02730, K0CBQ6)

Pathway: KDO(2)-lipid A biosynthesis (glycolipid biosynthesis) in Alloalcanivorax dieselolei B5.
